Organism: Bos taurus

Receptors in cell-cell communication lists:
NPTXR: listed by ConnectomeDB2025; inferred from the human pair; PMID 30833544, 9261167

Ligand: NPTX2